RNA biosynthesis > RNA polymerase II-dependent transcription > transcription co-activation > MEDIATOR complex > head module > component MED28
Physcomitrium patens, MapMan bin assignment (PLAZA 5.0)

Identifier: 15.3.4.4.1.9
Parent bin: RNA biosynthesis > RNA polymerase II-dependent transcription > transcription co-activation > MEDIATOR complex > head module

Genes assigned to this bin (1):
- LOC112291243 (mediator of RNA polymerase II transcription subunit 28)
